Homologous recombination - Clostridium innocuum
KEGG pathway ciu03440
Organism: Clostridium innocuum (Prokaryotes > Bacteria > Clostridia > Clostridium)
Projected from a reference pathway through KEGG orthologs, so not all of it need apply to this organism.
Class: Genetic Information Processing > Replication and repair

[Genes]
  pnp (G4D55_10330): polyribonucleotide nucleotidyltransferase [K00962; EC 2.7.7.8]
  dnaB (G4D55_02890): replicative DNA helicase [K02314; EC 5.6.2.3]
  dnaG (G4D55_10995): DNA primase [K02316; EC 2.7.7.101]
  polA (G4D55_08730): DNA polymerase I [K02335; EC 2.7.7.7]
  dnaE (G4D55_11505): DNA polymerase III subunit alpha [K02337; EC 2.7.7.7]
  dnaN (G4D55_00010): DNA polymerase III subunit beta [K02338; EC 2.7.7.7]
  holA (G4D55_11570): DNA polymerase III subunit delta [K02340; EC 2.7.7.7]
  G4D55_00215: DNA polymerase III subunit delta [K02341; EC 2.7.7.7]
  dnaX (G4D55_00055): DNA polymerase III subunit gamma/tau [K02343; EC 2.7.7.7]
  topB (G4D55_05870): DNA topoisomerase III [K03169; EC 5.6.2.1]
  G4D55_11225: DNA topoisomerase III [K03169; EC 5.6.2.1]
  G4D55_14955: DNA topoisomerase III [K03169; EC 5.6.2.1]
  ruvA (G4D55_11445): holliday junction DNA helicase RuvA [K03550]
  ruvB (G4D55_11440): Holliday junction branch migration DNA helicase RuvB [K03551; EC 5.6.2.4]
  recA (G4D55_09985): recombination protein RecA [K03553]
  G4D55_11635: ATP-dependent RecD-like DNA helicase [K03581; EC 3.1.11.5]
  recO (G4D55_11005): DNA repair protein RecO (recombination protein O) [K03584]
  recF (G4D55_00020): DNA replication and repair protein RecF [K03629]
  recN (G4D55_10735): DNA repair protein RecN (Recombination protein N) [K03631]
  recQ (G4D55_02285): DNA helicase RecQ [K03654; EC 5.6.2.4]
  G4D55_01960: hypothetical protein [K03655; EC 5.6.2.4]
  G4D55_02020: AAA family ATPase [K03655; EC 5.6.2.4]
  recG (G4D55_07795): ATP-dependent DNA helicase RecG [K03655; EC 5.6.2.4]
  G4D55_19480: AAA family ATPase [K03655; EC 5.6.2.4]
  G4D55_06930: ATP-dependent helicase [K03657; EC 5.6.2.4]
  G4D55_15700: UvrD-helicase domain-containing protein [K03657; EC 5.6.2.4]
  recU (G4D55_09950): recombination protein U [K03700]
  G4D55_13300: PolC-type DNA polymerase III [K03763; EC 2.7.7.7]
  priA (G4D55_07590): primosomal protein N' [K04066; EC 5.6.2.4]
  recR (G4D55_00065): recombination protein RecR [K06187]
  G4D55_18975: UvrD-helicase domain-containing protein [K16898; EC 5.6.2.4, 3.1.-.-]
  G4D55_18970: hypothetical protein [K16899; EC 5.6.2.4, 3.1.-.-]
